Methionine salvage pathway

Organism: Vicia faba var. faba
Source: Plant Reactome R-VFA-1119624; GO: L-methionine salvage (GO:0071267)

Inferred computationally, by protein orthology, from the curated rice pathway; names of forms and residue numbers follow that pathway's proteins.

Parent pathway: Amino acid metabolism

Steps, following the curated links (steps without a link are placed after those that make their inputs):

(1) Methionine adenosyltransferase
Equation: L-Met + ATP + H2O -> AdoMet + Pi + PPi
Location: cytosol
Catalyst: Vfaba.Hedin2.R1.5g169520, methionine adenosyltransferase activity (EC 2.5.1.6)
Where:
  L-Met = L-methionine zwitterion
  AdoMet = S-adenosyl-L-methionine zwitterion
Follows, from another pathway: 5-methyltetrahydropteroyltriglutamate--homocysteine S-methyltransferase (in S-adenosyl-L-methionine cycle)
Followed by: step 2

(2) 1-aminocyclopropane-1-carboxylate synthase
Equation: AdoMet -> 5'-methylthioadenosine + 1-aminocyclopropane-1-carboxylate
Location: cytosol
Catalyst: aminocyclopropane carboxylate synthetase, 1-aminocyclopropane-1-carboxylate synthase activity (EC 4.4.1.14)
Where:
  5'-methylthioadenosine = 5'-S-methyl-5'-thioadenosine
  1-aminocyclopropane-1-carboxylate = 1-aminocyclopropanecarboxylic acid
  aminocyclopropane carboxylate synthetase = any of Homologues of aminocyclopropane carboxylate synthase (LOC_OS04G48850.1), Homologues of aminocyclopropane carboxylase synthase (LOC_OS01G09700.1), Homologues of aminocyclopropane carboxylase synthase (LOC_OS03G51740.1)
  Homologues of aminocyclopropane carboxylate synthase (LOC_OS04G48850.1) = any of Vfaba.Hedin2.R1.4g045400, Vfaba.Hedin2.R1.5g070640
  Homologues of aminocyclopropane carboxylase synthase (LOC_OS01G09700.1) = any of Vfaba.Hedin2.R1.6g183400, Vfaba.Hedin2.R1.Ung017840, Vfaba.Hedin2.R1.6g183320, Vfaba.Hedin2.R1.6g183280
  Homologues of aminocyclopropane carboxylase synthase (LOC_OS03G51740.1) = any of Vfaba.Hedin2.R1.1g374920, Vfaba.Hedin2.R1.2g172560, Vfaba.Hedin2.R1.4g131560
Followed by: step 3
Leads on, in another pathway, to: 1-aminocyclopropane-1-carboxylate oxidase (in Ethylene biosynthesis from methionine)

(3) Methylthioadenosine nucleosidase
Equation: 5'-methylthioadenosine + H2O -> 5-methylthioribose + Ade
Location: cytosol
Catalyst: Vfaba.Hedin2.R1.4g235560, methylthioadenosine nucleosidase activity (EC 3.2.2.16)
Where:
  5-methylthioribose = S-methyl-5-thio-D-ribose
  Ade = adenine

(4) 5-methylthioribose-1-phosphate isomerase
Equation: 5-methylthioribose-1-phosphate -> 5-methylthioribulose-1-phosphate
Location: cytosol
Catalyst: Vfaba.Hedin2.R1.1g407840, S-methyl-5-thioribose-1-phosphate isomerase activity (EC 5.3.1.23)
Where:
  5-methylthioribose-1-phosphate = S-methyl-5-thio-alpha-D-ribose 1-phosphate
  5-methylthioribulose-1-phosphate = S-methyl-5-thio-D-ribulose 1-phosphate

Members (12): Vfaba.Hedin2.R1.1g374920, Vfaba.Hedin2.R1.1g407840, Vfaba.Hedin2.R1.2g172560, Vfaba.Hedin2.R1.4g045400, Vfaba.Hedin2.R1.4g131560, Vfaba.Hedin2.R1.4g235560, Vfaba.Hedin2.R1.5g070640, Vfaba.Hedin2.R1.5g169520, Vfaba.Hedin2.R1.6g183280, Vfaba.Hedin2.R1.6g183320, Vfaba.Hedin2.R1.6g183400, Vfaba.Hedin2.R1.Ung017840